Predicted complex CST3-CTSC-WFDC9
Organism: Homo sapiens
Complex Portal accession: CPX-19783

Components:
CST3 (Cystatin-C, UniProt P01034)
CTSC (Dipeptidyl peptidase 1, UniProt P53634)
WFDC9 (Protein WFDC9, UniProt Q8NEX5)

hu.MAP: huMAP3_06810.1
Evidence: machine learning method evidence used in automatic assertion (ECO:0008004)